A KEGG organism pathway
Organism: Spirosoma rhododendri (Prokaryotes > Bacteria > Bacteroidota > Spirosoma)
Genes are placed on KEGG's reference pathway by orthology. The organism may not use every step.

[Reaction sequence 1]
1) 3-Methyl-2-oxobutanoic acid + Acetyl-CoA => alpha-Isopropylmalate. alpha-Isopropylmalate + CoA <=> Acetyl-CoA + 3-Methyl-2-oxobutanoic acid + H2O (R01213, EC 2.3.3.13). Catalysed by 2-isopropylmalate synthase: HH216_05985.
2) alpha-Isopropylmalate <=> (2R,3S)-3-Isopropylmalate. alpha-Isopropylmalate <=> 2-Isopropylmaleate + H2O (R03968, EC 4.2.1.33). Catalysed by 3-isopropylmalate/(R)-2-methylmalate dehydratase large subunit: leuC (HH216_06005); 3-isopropylmalate/(R)-2-methylmalate dehydratase small subunit: leuD (HH216_05995). Then: (2R,3S)-3-Isopropylmalate <=> 2-Isopropylmaleate + H2O (R04001, EC 4.2.1.33). Catalysed by 3-isopropylmalate/(R)-2-methylmalate dehydratase large subunit: leuC; 3-isopropylmalate/(R)-2-methylmalate dehydratase small subunit: leuD.
3) (2R,3S)-3-Isopropylmalate => 4-Methyl-2-oxopentanoate. (2R,3S)-3-Isopropylmalate + NAD+ <=> (2S)-2-Isopropyl-3-oxosuccinate + NADH + H+ (R04426, EC 1.1.1.85). Catalysed by 3-isopropylmalate dehydrogenase: leuB (HH216_05990). Then: 4-Methyl-2-oxopentanoate + CO2 <=> (2S)-2-Isopropyl-3-oxosuccinate (R01652). Non-enzymatic.

[Reaction sequence 2 (genes listed for only part of it)]
1) Pyruvate => (S)-2-Acetolactate. (S)-2-Acetolactate + CO2 <=> 2 Pyruvate (R00226, EC 2.2.1.6). Catalysed by acetolactate synthase I/II/III large subunit: ilvB (HH216_06045); acetolactate synthase I/III small subunit: ilvN (HH216_06040).
2) (S)-2-Acetolactate <=> 3-Hydroxy-3-methyl-2-oxobutanoic acid. Reaction R05071. No gene is listed for this step.
3) 3-Hydroxy-3-methyl-2-oxobutanoic acid <=> (R)-2,3-Dihydroxy-3-methylbutanoate. Reaction R04440. No gene is listed for this step.
4) (R)-2,3-Dihydroxy-3-methylbutanoate => 3-Methyl-2-oxobutanoic acid. (R)-2,3-Dihydroxy-3-methylbutanoate <=> 3-Methyl-2-oxobutanoic acid + H2O (R04441, EC 4.2.1.9). Catalysed by dihydroxy-acid dehydratase: ilvD (HH216_06060).
5) 3-Methyl-2-oxobutanoic acid => L-Valine. L-Valine + 2-Oxoglutarate <=> 3-Methyl-2-oxobutanoic acid + L-Glutamate (R01214, EC 2.6.1.42). Catalysed by branched-chain amino acid aminotransferase: HH216_00640, HH216_11600.
6) New starting compound: 2-Oxobutanoate => (S)-2-Aceto-2-hydroxybutanoate. Pyruvate + 2-Oxobutanoate <=> (S)-2-Aceto-2-hydroxybutanoate + CO2 (R08648, EC 2.2.1.6). Catalysed by acetolactate synthase I/II/III large subunit: ilvB; acetolactate synthase I/III small subunit: ilvN.
7) (S)-2-Aceto-2-hydroxybutanoate <=> (R)-3-Hydroxy-3-methyl-2-oxopentanoate. Reaction R05069. No gene is listed for this step.
8) (R)-3-Hydroxy-3-methyl-2-oxopentanoate <=> (R)-2,3-Dihydroxy-3-methylpentanoate. Reaction R05068. No gene is listed for this step.
9) (R)-2,3-Dihydroxy-3-methylpentanoate => (S)-3-Methyl-2-oxopentanoic acid. (R)-2,3-Dihydroxy-3-methylpentanoate <=> (S)-3-Methyl-2-oxopentanoic acid + H2O (R05070, EC 4.2.1.9). Catalysed by dihydroxy-acid dehydratase: ilvD.
10) (S)-3-Methyl-2-oxopentanoic acid => L-Isoleucine. L-Isoleucine + 2-Oxoglutarate <=> (S)-3-Methyl-2-oxopentanoic acid + L-Glutamate (R02199, EC 2.6.1.42). Catalysed by branched-chain amino acid aminotransferase: HH216_00640, HH216_11600.

[Reaction sequence 3 (genes listed for only part of it)]
1) Pyruvate => (R)-2-Methylmalate. Reaction R07399. No gene is listed for this step.
2) (R)-2-Methylmalate => 2-Methylmaleate. (R)-2-Methylmalate <=> 2-Methylmaleate + H2O (R03896, EC 4.2.1.35). Catalysed by 3-isopropylmalate/(R)-2-methylmalate dehydratase large subunit: leuC; 3-isopropylmalate/(R)-2-methylmalate dehydratase small subunit: leuD.
3) 2-Methylmaleate => D-erythro-3-Methylmalate. 2-Methylmaleate + H2O <=> D-erythro-3-Methylmalate (R03898, EC 4.2.1.35). Catalysed by 3-isopropylmalate/(R)-2-methylmalate dehydratase large subunit: leuC; 3-isopropylmalate/(R)-2-methylmalate dehydratase small subunit: leuD.
4) D-erythro-3-Methylmalate => 2-Oxobutanoate. 2-Oxobutanoate + CO2 + NADH + H+ <=> D-erythro-3-Methylmalate + NAD+ (R00994, EC 1.1.1.85). Catalysed by 3-isopropylmalate dehydrogenase: leuB.

[Further reactions]
L-Threonine => 2-Oxobutanoate. L-Threonine <=> 2-Oxobutanoate + Ammonia (R00996, EC 4.3.1.19). Catalysed by threonine dehydratase: ilvA (HH216_06020).
3-Methyl-2-oxobutanoic acid <=> L-Valine. L-Valine + Pyruvate <=> 3-Methyl-2-oxobutanoic acid + L-Alanine (R01215, EC 2.6.1.66). Catalysed by alanine-synthesizing transaminase: HH216_21205.
L-Leucine <=> 4-Methyl-2-oxopentanoate. L-Leucine + 2-Oxoglutarate <=> 4-Methyl-2-oxopentanoate + L-Glutamate (R01090, EC 2.6.1.42). Catalysed by branched-chain amino acid aminotransferase: HH216_00640, HH216_11600.

Name of this pathway: Valine, leucine and isoleucine biosynthesis - Spirosoma rhododendri
KEGG pathway srho00290
Class: Metabolism > Amino acid metabolism

[Modules complete in this genome]
Leucine biosynthesis, 2-oxoisovalerate => 2-oxoisocaproate (M00432)
